Organism: Dictyostelium discoideum

Inferred computationally, by protein orthology, from the curated human pathway; names of forms and residue numbers follow that pathway's proteins.

Steps:

1. Type B histone acetlytransferase complex acetylates histone H4
2 Ac-CoA + H4b (H4a) → 2 CoA + H4b (H4a) {N6-acetyl-L-lysine at 6, N6-acetyl-L-lysine at 13}
Compartment: nucleoplasm
Catalysed by: HAT1:RBBP7, histone acetyltransferase activity (EC 2.3.1.48)
Where:
  Ac-CoA = acetyl-CoA(4-)
  CoA = coenzyme A(4-)
  HAT1:RBBP7 = complex of HAT1 (DDB_G0274269), rbbD
PMID: 23653357, 20953179, 9427644

Members (3): DDB_G0274269, H4a, rbbD

Pathway: HATs acetylate histones
Reactome R-DDI-3214847

Part of: Chromatin modifying enzymes

PMID: 10430873, 18273021, 16289629, 18722564, 10373413, 17362198, 17223684, 12368900